Organism: Manihot esculenta
Source: MapMan bin assignment (MapMan store resource 540)

Genes assigned to this bin (1):
- manes.01g002900

MapMan bin: Chromatin organisation > post-translational histone modification > histone methylation > arginine methylation > TDRD3-TOP3B methyl-arginine reader complex > topoisomerase component TOP3b
Identifier: 12.3.1.2.3.2
Parent bin: Chromatin organisation > post-translational histone modification > histone methylation > arginine methylation > TDRD3-TOP3B methyl-arginine reader complex
